AGORA2 Prevotella multisaccharivorax DSM 17128: Nucleotide interconversion
Organism: Prevotella multisaccharivorax DSM 17128
45 reactions and 22 genes.
Reactions are grouped by the subsystem they have in other AGORA2 strains.

1. 2,3-Cyclic UMP 3-nucleotidohydrolase, EC 3.1.4.16
   2,3-cyclic UMP(1-) + H2O → 3-UMP(2-) + H+  (cytoplasm)
   Genes: PREMU_RS05945

2. 2,3-Cyclic CMP 3-nucleotidohydrolase, EC 3.1.4.16
   2,3-Cyclic CMP + H2O → 3-cmp + H+  (cytoplasm)
   Genes: PREMU_RS05945

3. 2,3-Cyclic AMP 3-nucleotidohydrolase, EC 3.1.4.16
   2,3-Cyclic AMP + H2O → 3-AMP(2-) + H+  (cytoplasm)
   Genes: PREMU_RS05945

4. 2,3-Cyclic GMP 3-nucleotidohydrolase, EC 3.1.4.16
   2,3-Cyclic GMP + H2O → 3-GMP + H+  (cytoplasm)
   Genes: PREMU_RS05945

5. Adenylate Kinase, EC 2.7.4.3
   AMP + ATP ⇌ 2 ADP  (cytoplasm)
   Genes: PREMU_RS01270

6. ADPribose Diphosphatase, EC 3.6.1.13
   ADPribose + H2O → AMP + 2 H+ + alpha-D-Ribose 5-phosphate  (cytoplasm)
   Genes: PREMU_RS12715

7. Adenylosuccinate Synthase, EC 6.3.4.4
   L-aspartate + GTP + IMP → N6-(1,2-Dicarboxyethyl)-AMP + GDP + 2 H+ + phosphate  (cytoplasm)
   Genes: PREMU_RS09135

8. 3, 5-Bisphosphate Nucleotidase, EC 3.1.3.7, 3.1.3.97
   H2O + adenosine 3,5-bismonophosphate(4-) → AMP + phosphate  (cytoplasm)

9. ATPcytidine 5-Phosphotransferase, EC 2.7.1.213, 2.7.1.48
   ATP + Cytidine → ADP + CMP + H+  (cytoplasm)
   Genes: PREMU_RS10420 or PREMU_RS02940

10. cytidine kinase (GTP), EC 2.7.1.213, 2.7.1.48
   Cytidine + GTP → CMP + GDP + H+  (cytoplasm)
   Genes: PREMU_RS10420 or PREMU_RS02940

11. ITPcytidine 5-phosphotransferase, EC 2.7.4.14
   Cytidine + ITP(3-) → CMP + H+ + IDP(3-)  (cytoplasm)
   Genes: PREMU_RS07725 or PREMU_RS08935

12. Cytidylate Kinase (CMP), EC 2.7.4.14, 2.7.4.25
   ATP + CMP ⇌ ADP + CDP  (cytoplasm)
   Genes: PREMU_RS08935 or PREMU_RS07725

13. Cytidylate Kinase (dCMP), EC 2.7.4.13, 2.7.4.14, 2.7.4.25
   ATP + dCMP ⇌ ADP + dCDP  (cytoplasm)
   Genes: PREMU_RS08935 or PREMU_RS07725

14. Deoxyuridine Kinase (ATP:Deoxyuridine), EC 2.7.1.145, 2.7.1.21
   ATP + Deoxyuridine → ADP + dUMP + H+  (cytoplasm)
   Genes: PREMU_RS09390

15. Deoxyuridine Phosphorylase, EC 2.4.2.1, 2.4.2.2, 2.4.2.3, 2.4.2.4
   Deoxyuridine + phosphate ⇌ 2-Deoxy-D-ribose 1-phosphate + uracil  (cytoplasm)
   Genes: PREMU_RS08195 or PREMU_RS09170

16. IMP Dehydrogenase, EC 1.1.1.205
   H2O + IMP + NAD+ → H+ + NADH + Xanthosine 5-phosphate  (cytoplasm)
   Genes: PREMU_RS04670

17. GMP Synthase, EC 6.3.5.2
   ATP + L-glutamine + H2O + Xanthosine 5-phosphate → AMP + L-glutamate + GMP + 2 H+ + Diphosphate  (cytoplasm)
   Genes: PREMU_RS05200

18. Guanylate Kinase (GMP:ATP), EC 2.7.4.8
   ATP + GMP ⇌ ADP + GDP  (cytoplasm)
   Genes: PREMU_RS03720

19. guanylate kinase (GMPdATP), EC 2.7.4.8
   dATP + GMP ⇌ dADP + GDP  (cytoplasm)
   Genes: PREMU_RS03720

20. ATP:AMP Phosphotransferase Ec:2.7.4.11
   ATP + dAMP(2-) ⇌ ADP + dADP  (cytoplasm)
   Genes: PREMU_RS01270

21. 5-Nucleotidase (GMP), EC 3.1.3.5
   GMP + H2O → Guanosine + phosphate  (cytoplasm)
   Genes: PREMU_RS00570 or PREMU_RS00575 or PREMU_RS05945

22. 5-Nucleotidase (XMP), EC 3.1.3.5
   H2O + Xanthosine 5-phosphate → phosphate + xanthosine  (cytoplasm)
   Genes: PREMU_RS00570 or PREMU_RS05945 or PREMU_RS00575

23. Purine-Nucleoside Phosphorylase (Xanthosine), EC 2.4.2.-, 2.4.2.1
   phosphate + xanthosine ⇌ alpha-D-Ribose 1-phosphate + Xanthine  (cytoplasm)
   Genes: PREMU_RS09170 or PREMU_RS08195

24. Purine-Nucleoside Phosphorylase (Adenosine), EC 2.4.2.1
   Adenosine + phosphate ⇌ Adenine + alpha-D-Ribose 1-phosphate  (cytoplasm)
   Genes: PREMU_RS08195 or PREMU_RS09170

25. Nucleoside-Diphosphate Kinase (ATP:GDP), EC 2.7.4.6
   ATP + GDP ⇌ ADP + GTP  (cytoplasm)

26. Nucleoside-Diphosphate Kinase (ATP:UDP), EC 2.7.4.6
   ATP + UDP ⇌ ADP + UTP  (cytoplasm)

27. CTP Synthase (NH3), EC 6.3.4.2
   ATP + Ammonium + UTP → ADP + CTP + 2 H+ + phosphate  (cytoplasm)
   Genes: PREMU_RS07965

28. ribonucleoside-triphosphate reductase (CTP), EC 1.17.4.2
   CTP + Reduced thioredoxin → dCTP + H2O + Oxidized thioredoxin  (cytoplasm)
   Genes: PREMU_RS11910

29. UTPcytidine 5-phosphotransferase, EC 2.7.1.48
   Cytidine + UTP → CMP + H+ + UDP  (cytoplasm)
   Genes: PREMU_RS02940 or PREMU_RS10420

30. ribonucleoside-triphosphate reductase (UTP), EC 1.17.4.2
   Reduced thioredoxin + UTP → dUTP + H2O + Oxidized thioredoxin  (cytoplasm)
   Genes: PREMU_RS11910

31. 5-Nucleotidase (AMP), EC 3.1.3.5
   AMP + H2O → Adenosine + phosphate  (cytoplasm)
   Genes: PREMU_RS00570 or PREMU_RS00575 or PREMU_RS05945

32. guanosine-3,5-bis(diphosphate) 3-diphosphatase, EC 3.1.7.2
   H2O + Guanosine 3,5-bis(diphosphate) → GDP + Diphosphate  (cytoplasm)
   Genes: PREMU_RS12515

33. ribonucleoside-triphosphate reductase (ATP), EC 1.17.4.2
   ATP + Reduced thioredoxin → dATP + H2O + Oxidized thioredoxin  (cytoplasm)
   Genes: PREMU_RS11910

34. ribonucleoside-triphosphate reductase (GTP), EC 1.17.4.2
   GTP + Reduced thioredoxin → dGTP + H2O + Oxidized thioredoxin  (cytoplasm)
   Genes: PREMU_RS11910

35. Nucleoside triphosphate tripolyhydrolase, EC 3.1.5.1
   dGTP + H2O → Deoxyguanosine + triphosphate(5-)  (cytoplasm)
   Genes: PREMU_RS02045

36. ATP:Deoxyguanosine 5-Phosphotransferase, EC 2.7.1.113
   ATP + Deoxyguanosine → ADP + dGMP + H+  (cytoplasm)
   Genes: (PREMU_RS13690 or PREMU_RS13695) and (PREMU_RS13695 or PREMU_RS13690)

37. Deoxyguanylate Kinase (dGMP:ATP), EC 2.7.4.12, 2.7.4.13, 2.7.4.8
   ATP + dGMP ⇌ ADP + dGDP  (cytoplasm)
   Genes: PREMU_RS03720

38. 5-Nucleotidase (dGMP), EC 3.1.3.5, 3.1.3.89
   dGMP + H2O → Deoxyguanosine + phosphate  (cytoplasm)
   Genes: PREMU_RS05945 or PREMU_RS00575 or PREMU_RS00570

39. adenylate kinase (Inorganic triphosphate), EC 2.7.4.3
   AMP + triphosphate(5-) ⇌ ADP + Diphosphate  (cytoplasm)
   Genes: PREMU_RS01270

40. Thymidine Kinase (ATP:Thymidine), EC 2.7.1.145, 2.7.1.21
   ATP + Thymidine → ADP + dTMP + H+  (cytoplasm)
   Genes: PREMU_RS09390

41. DTMP Kinase, EC 2.7.4.12, 2.7.4.13, 2.7.4.9
   ATP + dTMP → ADP + dTDP  (cytoplasm)

42. Nucleoside-Diphosphate Kinase (ATP:dTDP), EC 2.7.4.6
   ATP + dTDP ⇌ ADP + dTTP  (cytoplasm)

43. uridylate kinase (UMP), EC 2.7.4.22
   ATP + UMP → ADP + UDP  (cytoplasm)

44. Deoxyadenosine Kinase, EC 2.7.1.145, 2.7.1.74, 2.7.1.76
   ATP + 2-deoxyadenosine → ADP + dAMP(2-) + H+  (cytoplasm)
   Genes: (PREMU_RS13695 or PREMU_RS13690) and (PREMU_RS13690 or PREMU_RS13695)

45. 5-Nucleotidase (dAMP), EC 3.1.3.5, 3.1.3.89
   dAMP(2-) + H2O → 2-deoxyadenosine + phosphate  (cytoplasm)
   Genes: PREMU_RS05945 or PREMU_RS00575 or PREMU_RS00570